Organism: Arabidopsis thaliana
Source: MapMan bin assignment (MapMan store resource 532)

Remodeling factor (1):
- CHR1 (chromatin remodeling 1)

Methyltransferase (4):
AT4G08990 DMT2 MEE57 MET1

Regulatory cofactor (6):
ORTHL, VIM1, VIM2, VIM3, VIM4, VIM5

Chromomethylase (3):
- CMT1 (chromomethylase 1)
- CMT2 (chromomethylase 2)
- CMT3 (chromomethylase 3)

ASI1-AIPP1-EDM2 silencing regulator complex (3):
- EDM2 (ENHANCED DOWNY MILDEW 2)
- AT5G11470 (bromo-adjacent homology (BAH) domain-containing protein)
- AT1G05970 (RNA-binding (RRM/RBD/RNP motifs) family protein)

BRAT1-BRP1 anti-silencing regulator complex (2):
AT1G05910 AT3G15120

BAH-PHD-CPL silencing regulator complex (6):
AT3G02890, AT4G11390, AT4G11560, AT5G16680, CPL1, CPL2

MapMan bin: Chromatin organisation > DNA methylation > RNA-independent DNA methylation
Identifier: 12.5.2
Parent bin: Chromatin organisation > DNA methylation
Child terms with annotated genes: Chromatin organisation > DNA methylation > RNA-independent DNA methylation > chromatin remodeling factor (DDM1) (1); Chromatin organisation > DNA methylation > RNA-independent DNA methylation > DNA methyltransferase (MET) (4); Chromatin organisation > DNA methylation > RNA-independent DNA methylation > regulatory cofactor (ORTH/VIM) (6); Chromatin organisation > DNA methylation > RNA-independent DNA methylation > DNA chromomethylase (CMT) (3); Chromatin organisation > DNA methylation > RNA-independent DNA methylation > ASI1-AIPP1-EDM2 chromatin silencing regulator complex (3); Chromatin organisation > DNA methylation > RNA-independent DNA methylation > BRAT1-BRP1 anti-silencing regulator complex (2); Chromatin organisation > DNA methylation > RNA-independent DNA methylation > BAH-PHD-CPL chromatin silencing regulator complex (6)
